Organism: Cardamine hirsuta
Source: MapMan bin assignment (PLAZA 5.0)

Genes assigned to this bin (1):
- CARHR208690

MapMan bin: Protein biosynthesis > ribosome biogenesis > large ribosomal subunit (LSU) > LSU processome > pre-60S ribosomal subunit nuclear assembly > assembly factor (NOP15)
Identifier: 17.1.2.2.1.7
Parent bin: Protein biosynthesis > ribosome biogenesis > large ribosomal subunit (LSU) > LSU processome > pre-60S ribosomal subunit nuclear assembly
